# Cell cycle organisation > cytokinesis > phragmoplast disassembly > Katanin ATP-dependent microtubule severing complex > regulatory component

Organism: Secale cereale
Source: MapMan bin assignment (PLAZA 5.0)

Genes assigned to this bin (4):
GWHGASIY011928, GWHGASIY016189, GWHGASIY001928, GWHGASIY011919

Identifier: 13.4.4.2.2
Parent bin: Cell cycle organisation > cytokinesis > phragmoplast disassembly > Katanin ATP-dependent microtubule severing complex
